Membrane Lipid Metabolism in Microbacterium chocolatum SIT 101
Subsystem of EMBL GEMs Microbacterium chocolatum SIT 101, a genome-scale metabolic model of Microbacterium chocolatum SIT 101. It holds 51 reactions and 14 genes.
The model file names no subsystems; reactions are grouped by the subsystem or pathway that their identifiers have in BiGG, VMH, KEGG or MetaCyc, so a group may be only a fragment of its pathway.

1. Acyl-CoA dehydrogenase (butanoyl-CoA) (ACOAD1f), EC 1.3.99.3
   Butanoyl-CoA + FAD ⇌ Crotonoyl-CoA + FADH2  (cytosol)
   Genes: WP_053546568.1 or WP_053547031.1

2. 3-hydroxyacyl-CoA dehydratase (3-hydroxybutanoyl-CoA) (ECOAH1), EC 4.2.1.55
   (S)-3-Hydroxybutanoyl-CoA ⇌ Crotonoyl-CoA + H2O  (cytosol)
   Genes: WP_053547033.1 or WP_053547396.1 or WP_064319489.1

3. Acyl-CoA dehydrogenase (hexanoyl-CoA) (ACOAD2f), EC 1.3.99.3
   FAD + Hexanoyl-CoA (n-C6:0CoA) ⇌ FADH2 + Trans-Hex-2-enoyl-CoA  (cytosol)
   Genes: WP_053546568.1 or WP_053547031.1

4. 3-hydroxyacyl-CoA dehydratase (3-hydroxyhexanoyl-CoA) (ECOAH2), EC 4.2.1.74
   (S)-3-Hydroxyhexanoyl-CoA ⇌ H2O + Trans-Hex-2-enoyl-CoA  (cytosol)
   Genes: WP_053547033.1 or WP_053547396.1 or WP_064319489.1

5. Acyl-CoA dehydrogenase (octanoyl-CoA) (ACOAD3f), EC 1.3.99.3
   FAD + Octanoyl-CoA (n-C8:0CoA) ⇌ FADH2 + Trans-Oct-2-enoyl-CoA  (cytosol)
   Genes: WP_053546568.1

6. 3-hydroxyacyl-CoA dehydratase (3-hydroxyoctanoyl-CoA) (ECOAH3), EC 4.2.1.74
   (S)-3-Hydroxyoctanoyl-CoA ⇌ H2O + Trans-Oct-2-enoyl-CoA  (cytosol)
   Genes: WP_053547033.1 or WP_053547396.1 or WP_064319489.1

7. Acyl-CoA dehydrogenase (dodecanoyl-CoA) (ACOAD5f), EC 1.3.99.3
   Dodecanoyl-CoA (n-C12:0CoA) + FAD → Trans-Dodec-2-enoyl-CoA + FADH2  (cytosol)
   Genes: WP_053546568.1

8. 3-hydroxyacyl-CoA dehydratase (3-hydroxydodecanoyl-CoA) (ECOAH5), EC 4.2.1.74
   (S)-3-Hydroxydodecanoyl-CoA ⇌ Trans-Dodec-2-enoyl-CoA + H2O  (cytosol)
   Genes: WP_053547033.1 or WP_053547396.1 or WP_064319489.1

9. Acyl-CoA dehydrogenase (tetradecanoyl-CoA) (ACOAD6f), EC 1.3.99.3
   FAD + Tetradecanoyl-CoA (n-C14:0CoA) ⇌ FADH2 + Trans-Tetradec-2-enoyl-CoA  (cytosol)
   Genes: WP_053546568.1

10. 3-cis-2-trans-enoyl-CoA isomerase (CTECOAI6), EC 5.3.3.8
   Tetradecenoyl-CoA (n-C14:1CoA) ⇌ Trans-Tetradec-2-enoyl-CoA  (cytosol)
   Genes: WP_064319489.1

11. 3-hydroxyacyl-CoA dehydratase (3-hydroxytetradecanoyl-CoA) (ECOAH6), EC 4.2.1.74
   (S)-3-Hydroxytetradecanoyl-CoA ⇌ H2O + Trans-Tetradec-2-enoyl-CoA  (cytosol)
   Genes: WP_053547033.1 or WP_053547396.1 or WP_064319489.1

12. Acyl-CoA dehydrogenase (octadecanoyl-CoA) (ACOAD8f)
   FAD + Stearoyl-CoA (n-C18:0CoA) ⇌ FADH2 + Trans-Octadec-2-enoyl-CoA  (cytosol)
   Genes: WP_053546568.1

13. 3-cis-2-trans-enoyl-CoA isomerase (CTECOAI8), EC 5.3.3.8
   Octadecenoyl-CoA (n-C18:1CoA) ⇌ Trans-Octadec-2-enoyl-CoA  (cytosol)
   Genes: WP_064319489.1

14. 3-hydroxyacyl-CoA dehydratase (3-hydroxyoctadecanoyl-CoA) (ECOAH8), EC 4.2.1.134
   (S)-3-Hydroxyoctadecanoyl-CoA ⇌ H2O + Trans-Octadec-2-enoyl-CoA  (cytosol)
   Genes: WP_053547396.1 or WP_064319489.1

15. 3-cis-2-trans-enoyl-CoA isomerase (CTECOAI7), EC 5.3.3.8
   Hexadecenoyl-CoA (n-C16:1CoA) ⇌ Trans-Hexadec-2-enoyl-CoA  (cytosol)
   Genes: WP_064319489.1

16. Acyl-CoA dehydrogenase (hexadecanoyl-CoA) (ACOAD7f), EC 1.3.99.3
   FAD + Palmitoyl-CoA (n-C16:0CoA) ⇌ FADH2 + Trans-Hexadec-2-enoyl-CoA  (cytosol)
   Genes: WP_053546568.1

17. 3-hydroxyacyl-CoA dehydratase (3-hydroxyhexadecanoyl-CoA) (ECOAH7), EC 4.2.1.74
   (S)-3-Hydroxyhexadecanoyl-CoA ⇌ H2O + Trans-Hexadec-2-enoyl-CoA  (cytosol)
   Genes: WP_053547033.1 or WP_053547396.1 or WP_064319489.1

18. Acetyl-CoA C-acetyltransferase (ACACT1r), EC 2.3.1.9
   2 Acetyl-CoA ⇌ Acetoacetyl-CoA + CoA  (cytosol)
   Genes: WP_053548850.1 or WP_064319171.1 or WP_064319359.1 or WP_064319390.1

19. 3-hydroxyacyl-CoA dehydrogenase (acetoacetyl-CoA) (HACD1), EC 1.1.1.35
   Acetoacetyl-CoA + H+ + NADH ⇌ (S)-3-Hydroxybutanoyl-CoA + NAD+  (cytosol)
   Genes: WP_053547396.1

20. 3-hydroxyacyl-CoA dehydrogenase (acetoacetyl-CoA) (HACD1i), EC 1.1.1.35
   (S)-3-Hydroxybutanoyl-CoA + NAD+ → Acetoacetyl-CoA + H+ + NADH  (cytosol)
   Genes: WP_053547008.1 or WP_053547396.1

21. 3-ketoacyl-CoA thiolase (KAT1), EC 2.3.1.9
   Acetoacetyl-CoA + CoA → 2 Acetyl-CoA  (cytosol)
   Genes: WP_064319171.1 or WP_064319359.1

22. Acetyl-CoA C-acyltransferase (butanoyl-CoA) (r) (ACACT2r), EC 2.3.1.9
   Acetyl-CoA + Butanoyl-CoA ⇌ 3-Oxohexanoyl-CoA + CoA  (cytosol)
   Genes: WP_064319171.1 or WP_064319359.1

23. 3-hydroxyacyl-CoA dehydrogenase (3-oxohexanoyl-CoA) (HACD2), EC 1.1.1.35
   3-Oxohexanoyl-CoA + H+ + NADH ⇌ (S)-3-Hydroxyhexanoyl-CoA + NAD+  (cytosol)
   Genes: WP_053547396.1

24. 3-hydroxyacyl-CoA dehydrogenase (3-oxohexanoyl-CoA) (HACD2i), EC 1.1.1.35
   (S)-3-Hydroxyhexanoyl-CoA + NAD+ → 3-Oxohexanoyl-CoA + H+ + NADH  (cytosol)
   Genes: WP_053547008.1 or WP_053547396.1

25. Acetyl-CoA C-acyltransferase (hexanoyl-CoA) (r) (ACACT3r), EC 2.3.1.9
   Acetyl-CoA + Hexanoyl-CoA (n-C6:0CoA) ⇌ 3-Oxooctanoyl-CoA + CoA  (cytosol)
   Genes: WP_064319171.1 or WP_064319359.1

26. 3-hydroxyacyl-CoA dehydrogenase (3-oxooctanoyl-CoA) (HACD3), EC 1.1.1.35
   3-Oxooctanoyl-CoA + H+ + NADH ⇌ (S)-3-Hydroxyoctanoyl-CoA + NAD+  (cytosol)
   Genes: WP_053547396.1

27. 3-hydroxyacyl-CoA dehydrogenase (3-oxooctanoyl-CoA) (HACD3i), EC 1.1.1.35
   (S)-3-Hydroxyoctanoyl-CoA + NAD+ → 3-Oxooctanoyl-CoA + H+ + NADH  (cytosol)
   Genes: WP_053547008.1 or WP_053547396.1

28. Acetyl-CoA C-acyltransferase (octanoyl-CoA) (r) (ACACT4r), EC 2.3.1.9
   Acetyl-CoA + Octanoyl-CoA (n-C8:0CoA) ⇌ 3-Oxodecanoyl-CoA + CoA  (cytosol)
   Genes: WP_064319171.1 or WP_064319359.1

29. 3-hydroxyacyl-CoA dehydrogenase (3-oxodecanoyl-CoA) (HACD4), EC 1.1.1.35
   3-Oxodecanoyl-CoA + H+ + NADH ⇌ (S)-3-Hydroxydecanoyl-CoA + NAD+  (cytosol)
   Genes: WP_053547396.1

30. 3-hydroxyacyl-CoA dehydratase (3-hydroxydecanoyl-CoA) (ECOAH4), EC 4.2.1.74
   (S)-3-Hydroxydecanoyl-CoA ⇌ Trans-Dec-2-enoyl-CoA + H2O  (cytosol)
   Genes: WP_053547033.1 or WP_053547396.1 or WP_064319489.1

31. Acyl-CoA dehydrogenase (decanoyl-CoA) (ACOAD4f), EC 1.3.99.3
   Decanoyl-CoA (n-C10:0CoA) + FAD ⇌ Trans-Dec-2-enoyl-CoA + FADH2  (cytosol)
   Genes: WP_053546568.1

32. 3-hydroxyacyl-CoA dehydrogenase (3-oxodecanoyl-CoA) (HACD4i), EC 1.1.1.35
   (S)-3-Hydroxydecanoyl-CoA + NAD+ → 3-Oxodecanoyl-CoA + H+ + NADH  (cytosol)
   Genes: WP_053547008.1 or WP_053547396.1

33. Acetyl-CoA C-acyltransferase (dodecanoyl-CoA) (r) (ACACT6r), EC 2.3.1.9
   Acetyl-CoA + Dodecanoyl-CoA (n-C12:0CoA) ⇌ 3-Oxotetradecanoyl-CoA + CoA  (cytosol)
   Genes: WP_064319171.1 or WP_064319359.1

34. 3-hydroxyacyl-CoA dehydrogenase (3-oxotetradecanoyl-CoA) (HACD6), EC 1.1.1.35
   3-Oxotetradecanoyl-CoA + H+ + NADH ⇌ (S)-3-Hydroxytetradecanoyl-CoA + NAD+  (cytosol)
   Genes: WP_053547396.1

35. 3-hydroxyacyl-CoA dehydrogenase (3-oxotetradecanoyl-CoA) (HACD6i), EC 1.1.1.35
   (S)-3-Hydroxytetradecanoyl-CoA + NAD+ → 3-Oxotetradecanoyl-CoA + H+ + NADH  (cytosol)
   Genes: WP_053547008.1 or WP_053547396.1

36. Acetyl-CoA C-acyltransferase (tetradecanoyl-CoA) (r) (ACACT7r), EC 2.3.1.9
   Acetyl-CoA + Tetradecanoyl-CoA (n-C14:0CoA) ⇌ 3-Oxohexadecanoyl-CoA + CoA  (cytosol)
   Genes: WP_064319171.1 or WP_064319359.1

37. 3-hydroxyacyl-CoA dehydrogenase (3-oxohexadecanoyl-CoA) (HACD7), EC 1.1.1.35
   3-Oxohexadecanoyl-CoA + H+ + NADH ⇌ (S)-3-Hydroxyhexadecanoyl-CoA + NAD+  (cytosol)
   Genes: WP_053547396.1

38. 3-hydroxyacyl-CoA dehydrogenase (3-oxohexadecanoyl-CoA) (HACD7i), EC 1.1.1.35
   (S)-3-Hydroxyhexadecanoyl-CoA + NAD+ → 3-Oxohexadecanoyl-CoA + H+ + NADH  (cytosol)
   Genes: WP_053547008.1 or WP_053547396.1

39. Acetyl-CoA acyltransferase (hexadecanoyl-CoA), (r) (ACACT8r)
   3-Oxooctadecanoyl-CoA + CoA ⇌ Acetyl-CoA + Palmitoyl-CoA (n-C16:0CoA)  (cytosol)
   Genes: WP_064319171.1 or WP_064319359.1

40. Acetyl-CoA carboxylase (ACCOAC), EC 6.4.1.2
   Acetyl-CoA + ATP + Bicarbonate → ADP + H+ + Malonyl-CoA + Phosphate  (cytosol)

41. Malonyl-CoA-ACP transacylase (MCOATA), EC 2.3.1.86
   Acyl carrier protein + Malonyl-CoA ⇌ CoA + Malonyl-[acyl-carrier protein]  (cytosol)
   Genes: WP_053548640.1

42. Beta-ketoacyl-ACP synthase (KAS14), EC 2.3.1.86
   Acetyl-ACP + H+ + Malonyl-[acyl-carrier protein] → Acyl carrier protein + Acetoacetyl-ACP + CO2  (cytosol)
   Genes: WP_053546942.1 or WP_053548637.1

43. Acetyl-CoA ACP transacylase (ACOATA), EC 2.3.1.86
   Acyl carrier protein + Acetyl-CoA ⇌ Acetyl-ACP + CoA  (cytosol)
   Genes: WP_053546942.1 or WP_053548637.1

44. Beta-ketoacyl-ACP synthase (2) (KAS15), EC 2.3.1.180
   Acetyl-CoA + H+ + Malonyl-[acyl-carrier protein] → Acetoacetyl-ACP + CO2 + CoA  (cytosol)
   Genes: WP_053546942.1 or WP_053548637.1

45. 3-hydroxy-myristoyl-ACP synthesis (KAS16)
   Dodecanoyl-ACP (n-C12:0ACP) + 2 H+ + Malonyl-[acyl-carrier protein] + NADPH → (R)-3-Hydroxytetradecanoyl-[acyl-carrier protein] + Acyl carrier protein + CO2 + NADP+  (cytosol)
   Genes: WP_053548637.1 and KZC50_RS07325 [WP_053548869_1]

46. Malonyl-ACP decarboxylase (MACPD), EC 4.1.1.87
   H+ + Malonyl-[acyl-carrier protein] → Acetyl-ACP + CO2  (cytosol)
   Genes: WP_053546942.1 or WP_053548637.1

47. Acetyl-CoA C-acyltransferase (decanoyl-CoA) (r) (ACACT5r), EC 2.3.1.9
   3-Oxododecanoyl-CoA + CoA → Acetyl-CoA + Decanoyl-CoA (n-C10:0CoA)  (cytosol)
   Genes: WP_064319171.1 or WP_064319359.1

48. 3-hydroxyacyl-CoA dehydrogenase (3-oxododecanoyl-CoA) (HACD5), EC 1.1.1.35
   3-Oxododecanoyl-CoA + H+ + NADH ⇌ (S)-3-Hydroxydodecanoyl-CoA + NAD+  (cytosol)
   Genes: WP_053547396.1

49. 3-hydroxyacyl-CoA dehydrogenase (3-oxododecanoyl-CoA) (HACD5i), EC 1.1.1.35
   (S)-3-Hydroxydodecanoyl-CoA + NAD+ → 3-Oxododecanoyl-CoA + H+ + NADH  (cytosol)
   Genes: WP_053547008.1 or WP_053547396.1

50. 3-hydroxyacyl-CoA dehydrogenase (3-oxooctadecanoyl-CoA), peroxisomal (HACD8), EC 1.1.1.35
   3-Oxooctadecanoyl-CoA + H+ + NADH ⇌ (S)-3-Hydroxyoctadecanoyl-CoA + NAD+  (cytosol)
   Genes: WP_053547396.1

51. 3-hydroxyacyl-CoA dehydrogenase (3-oxooctadecanoyl-CoA) (HACD8i), EC 1.1.1.35
   (S)-3-Hydroxyoctadecanoyl-CoA + NAD+ → 3-Oxooctadecanoyl-CoA + H+ + NADH  (cytosol)
   Genes: WP_053547396.1

Genes: WP_053548850.1, WP_064319171.1, WP_064319359.1, WP_064319390.1, WP_053546568.1, WP_053547031.1, WP_053546942.1, WP_053548637.1, WP_064319489.1, WP_053547033.1, WP_053547396.1, WP_053547008.1, KZC50_RS07325, WP_053548640.1